Lipoprotein biosynthesis (diacylglyceryl transfer) in Pseudonocardia kunmingensis

Class: Protein modification. Proteins placed by automatic annotation (unreviewed entries).

Member: phosphatidylglycerol--prolipoprotein diacylglyceryl transferase (EC 2.5.1.145). Genes: lgt (FB558_0760, A0A543DXE6)
  L-cysteinyl-[prolipoprotein] + a 1,2-diacyl-sn-glycero-3-phospho-(1'-sn-glycerol) = an S-1,2-diacyl-sn-glyceryl-L-cysteinyl-[prolipoprotein] + sn-glycerol 1-phosphate + H(+) [RHEA:56712]
